Organism: Xanthobacter versatilis. Proteins placed by automatic annotation (unreviewed entries).

Sub-pathway: 2-amino-4-hydroxy-6-hydroxymethyl-7,8-dihydropteridine diphosphate from 7,8-dihydroneopterin triphosphate
Step 3 of 4: dihydroneopterin aldolase (EC 4.1.2.25). Genes: Xaut_3529 (A7IL65)
  7,8-dihydroneopterin = 6-hydroxymethyl-7,8-dihydropterin + glycolaldehyde [RHEA:10540]

Sub-pathway: 7,8-dihydrofolate from 2-amino-4-hydroxy-6-hydroxymethyl-7,8-dihydropteridine diphosphate and 4-aminobenzoate
Step 2 of 2: tetrahydrofolate synthase (EC 6.3.2.17); dihydrofolate synthase (EC 6.3.2.12). Genes: Xaut_1697 (A7IFZ9)
  (6S)-5,6,7,8-tetrahydrofolyl-(gamma-L-Glu)(n) + L-glutamate + ATP = (6S)-5,6,7,8-tetrahydrofolyl-(gamma-L-Glu)(n+1) + ADP + phosphate + H(+) [RHEA:10580]
  7,8-dihydropteroate + L-glutamate + ATP = 7,8-dihydrofolate + ADP + phosphate + H(+) [RHEA:23584]
  10-formyltetrahydrofolyl-(gamma-L-Glu)(n) + L-glutamate + ATP = 10-formyltetrahydrofolyl-(gamma-L-Glu)(n+1) + ADP + phosphate + H(+) [RHEA:51904]
  (6R)-5,10-methylenetetrahydrofolyl-(gamma-L-Glu)(n) + L-glutamate + ATP = (6R)-5,10-methylenetetrahydrofolyl-(gamma-L-Glu)(n+1) + ADP + phosphate + H(+) [RHEA:51912]

Sub-pathway: 5,6,7,8-tetrahydrofolate from 7,8-dihydrofolate
Step 1 of 1: dihydrofolate reductase (EC 1.5.1.3). Genes: Xaut_1420 (A7IF75)
  (6S)-5,6,7,8-tetrahydrofolate + NADP(+) = 7,8-dihydrofolate + NADPH + H(+) [RHEA:15009]

Not placed at a step:
Other members. Genes: Xaut_2492 (A7II91)

Pathway: tetrahydrofolate biosynthesis (cofactor biosynthesis) in Xanthobacter versatilis.
